Multi-process regulation > phosphatidylinositol and inositol phosphate system > biosynthesis > inositol phosphate kinase activities > inositol polyphosphate multikinase (IPK2)
Spirodela polyrhiza, MapMan bin assignment (MapMan store resource 545)

Identifier: 27.6.1.5.2
Parent bin: Multi-process regulation > phosphatidylinositol and inositol phosphate system > biosynthesis > inositol phosphate kinase activities

Genes assigned to this bin (1):
- spipo17g0006800
